Pyruvate metabolism in Bacillus fumarioli NBRC 102428
Subsystem of EMBL GEMs Bacillus fumarioli NBRC 102428, a genome-scale metabolic model of Bacillus fumarioli NBRC 102428. It holds 10 reactions and 9 genes.
The model file names no subsystems; reactions are grouped by the subsystem or pathway that their identifiers have in BiGG, VMH, KEGG or MetaCyc, so a group may be only a fragment of its pathway.

reaction | equation | compartment | EC | gene rule | PMID
Acetate kinase | Acetate + ATP ⇌ Acetyl phosphate + ADP | cytosol | 2.7.2.15 | WP_066370742.1 | -
Phosphotransacetylase | Acetyl-CoA + Phosphate ⇌ Acetyl phosphate + Coenzyme A | cytosol | 2.3.1.8 | WP_066367511.1 | -
Acetyl-CoA synthetase | Acetate + ATP + Coenzyme A → Acetyl-CoA + AMP + Diphosphate | cytosol | 6.2.1.1 | WP_066370096.1 or WP_066371755.1 | -
Acetaldehyde dehydrogenase (acetylating) | Acetaldehyde + Coenzyme A + Nicotinamide adenine dinucleotide ⇌ Acetyl-CoA + H+ + Nicotinamide adenine dinucleotide - reduced | cytosol | 1.2.1.10 | WP_066365358.1 or WP_066368778.1 | -
Acetaldehyde dehydrogenase | Acetyl-CoA + 2 H+ + 2 Nicotinamide adenine dinucleotide - reduced → Coenzyme A + Ethanol + 2 Nicotinamide adenine dinucleotide | cytosol | - | WP_066368778.1 | -
Alcohol dehydrogenase (ethanol) | Ethanol + Nicotinamide adenine dinucleotide ⇌ Acetaldehyde + H+ + Nicotinamide adenine dinucleotide - reduced | cytosol | 1.1.1.71 | WP_066368778.1 or WP_066370384.1 or WP_066371089.1 | -
Alcohol dehydrogenase  reverse rxn  acetaldehyde   ethanol | Acetaldehyde + H+ + Nicotinamide adenine dinucleotide - reduced → Ethanol + Nicotinamide adenine dinucleotide | cytosol | 1.1.1.71 | WP_066368778.1 | -
D-Lactaldehyde NAD+ oxidoreductase (glutathione-formylating) | Reduced glutathione + D-Lactaldehyde + Nicotinamide adenine dinucleotide ⇌ H+ + (R)-S-Lactoylglutathione + Nicotinamide adenine dinucleotide - reduced | cytosol | - | WP_066371089.1 | -
D-lactate dehydrogenase | D-Lactate + Nicotinamide adenine dinucleotide ⇌ H+ + Nicotinamide adenine dinucleotide - reduced + Pyruvate | cytosol | 1.1.1.28 | - | -
Oxaloacetate decarboxylase | H+ + Oxaloacetate → CO2 + Pyruvate | cytosol | 4.1.1.3 | WP_066368346.1 | -

Genes: WP_066365358.1, WP_066368778.1, WP_066370742.1, WP_066370096.1, WP_066371755.1, WP_066370384.1, WP_066371089.1, WP_066368346.1, WP_066367511.1